Drug metabolism in Yersinia rohdei ATCC 43380
Subsystem of AGORA2 Yersinia rohdei ATCC 43380, a genome-scale metabolic model of Yersinia rohdei ATCC 43380, version 2.01. It holds 5 reactions and 1 gene.

1. Glycerone Phosphate Phosphohydrolase (Fostamatinib), periplasmatic (ALKP_R788epp)
   O2 [periplasm] + R788 (Fostamatinib) [periplasm] -> CO2 [periplasm] + H+ [cytosol] + phosphate [cytosol] + R406 [periplasm]

2. Cytochrome Cbb3 oxidase (Ubiquinol), periplasmatic (CCOuqpp)
   4 H+ [cytosol] + 0.5 O2 [cytosol] + Ubiquinol-8 [cytosol] -> H2O [cytosol] + 4 H+ [periplasm] + Ubiquinone-8 [cytosol]

3. Cytosine Deaminase (5-Fluorocytosine) (FCSND)
   5-Fluorocytosine + H2O + H+ -> 5-Fluorouracil + Ammonium  (cytosol)
   Genes: 527004.3.1872.peg

4. H+/K+ Gastric/Non-Gastric P-ATPase And ABC ATPase, periplasmatic (HKtpp), EC 3.6.3.10, 3.6.3.12
   ATP [cytosol] + H2O [cytosol] + potassium [periplasm] -> ADP [cytosol] + H+ [periplasm] + potassium [cytosol] + phosphate [cytosol]

5. NAD(P) transhydrogenase, periplasmatic (THD2pp), EC 1.6.1.1
   2 H+ [periplasm] + NADH [cytosol] + NADP+ [cytosol] -> 2 H+ [cytosol] + NAD+ [cytosol] + NADPH [cytosol]